# Mucin type O-glycan biosynthesis - Merops nubicus (carmine bee-eater)
KEGG pathway mnb00512
Organism: Merops nubicus (carmine bee-eater) (Eukaryotes > Animals > Birds > other Telluraves)
The steps and any description are KEGG's general ones. This genome's genes are matched to them by orthology.
Class: Metabolism > Glycan biosynthesis and metabolism

O-glycans are a class of glycans that modify serine or threonine residues of proteins. Biosynthesis of O-glycans starts from the transfer of N-acetylgalactosamine (GalNAc) to serine or threonine. The first GalNAc may be extended with sugars including galactose, N-acetylglucosamine, fucose, or sialic acid, but not mannose, glucose, or xylose. Depending on the sugars added, there are four common O-glycan core structures, cores 1 through 4, and an additional four, cores 5 though 8. Mucins are highly O-glycosylated glycoproteins ubiquitous in mucous secretions on cell surfaces and in body fluids. Mucin O-glycans can be branched, and many sugars or groups of sugars are antigenic. Important modifications of mucin O-glycans include O-acetylation of sialic acid and O-sulfation of galactose and N-acetylglucosamine.

[O-glycan biosynthesis, mucin type core (module M00056, partly present)]
1. [Protein]-L-serine + UDP-N-acetyl-D-galactosamine => Tn antigen. UDP-N-acetyl-D-galactosamine + [Protein]-L-serine <=> UDP + Tn antigen (R05907, EC 2.4.1.41). Catalysed by polypeptide N-acetylgalactosaminyltransferase: GALNT16 (103768881), GALNT2 (103773111), 103774752, GALNT3 (103774829), GALNT15 (103775416), GALNT7 (103775555), GALNT14 (103775888), GALNT9 (103777999), GALNT11 (103778094), GALNT4 (103779610), GALNT12 (103779664), GALNT1 (103780842).
2. Tn antigen => Thomsen-Friedenreich antigen. UDP-D-galactose + Tn antigen <=> UDP + Thomsen-Friedenreich antigen (R05908, EC 2.4.1.122). Catalysed by glycoprotein-N-acetylgalactosamine 3-beta-galactosyltransferase: C1GALT1 (103775383); C1GALT1-specific chaperone 1: C1GALT1C1 (103777071).
3. Thomsen-Friedenreich antigen => (Gal)1 (GalNAc)1 (GlcNAc)1 (Ser/Thr)1. UDP-N-acetyl-D-glucosamine + Thomsen-Friedenreich antigen <=> UDP + G00025 (R05912, EC 2.4.1.102). Catalysed by beta-1,3-galactosyl-O-glycosyl-glycoprotein beta-1,6-N-acetylglucosaminyltransferase: GCNT1 (103769372); N-acetylglucosaminyltransferase 3, mucin type: GCNT3 (103780144); beta-1,6-N-acetylglucosaminyltransferase 4: GCNT4 (103769594).
4. From the product of step 1: Tn antigen => (GalNAc)1 (GlcNAc)1 (Ser/Thr)1. Reaction R05909. No gene is listed for this step.
5. (GalNAc)1 (GlcNAc)1 (Ser/Thr)1 => (GalNAc)1 (GlcNAc)2 (Ser/Thr)1. UDP-N-acetyl-D-glucosamine + G00028 <=> UDP + G00029 (R05915, EC 2.4.1.148). Catalysed by N-acetylglucosaminyltransferase 3, mucin type: GCNT3.
6. From the product of step 1: Tn antigen => (GalNAc)1 (GlcNAc)1 (Ser/Thr)1. UDP-N-acetyl-D-glucosamine + Tn antigen <=> UDP + G00031 (R05910, EC 2.4.1.102). Catalysed by beta-1,3-galactosyl-O-glycosyl-glycoprotein beta-1,6-N-acetylglucosaminyltransferase: GCNT1.

[Further reactions]
Tn antigen => Sialyl-Tn antigen. CMP-N-acetylneuraminate + Tn antigen <=> CMP + Sialyl-Tn antigen (R05911, EC 2.4.3.3). Catalysed by alpha-N-acetylgalactosaminide alpha-2,6-sialyltransferase (sialyltransferase 7A): 103770198.
Thomsen-Friedenreich antigen => Sialyl T antigen. CMP-N-acetylneuraminate + Thomsen-Friedenreich antigen <=> CMP + Sialyl T antigen (R05913, EC 2.4.3.4). Catalysed by beta-galactoside alpha-2,3-sialyltransferase (sialyltransferase 4A): ST3GAL1 (103771815).
Sialyl T antigen => (Gal)1 (GalNAc)1 (Neu5Ac)2 (Ser/Thr)1. CMP-N-acetylneuraminate + Sialyl T antigen <=> CMP + G00027 (R05914, EC 2.4.3.3, 2.4.3.7). Catalysed by N-acetylgalactosaminide alpha-2,6-sialyltransferase (sialyltransferase 7C): ST6GALNAC3 (103781563); alpha-N-acetylgalactosaminide alpha-2,6-sialyltransferase (sialyltransferase 7A): 103770198.
Thomsen-Friedenreich antigen => (Gal)1 (GalNAc)1 (Neu5Ac)1 (Ser/Thr)1. CMP-N-acetylneuraminate + Thomsen-Friedenreich antigen <=> CMP + G10794 (R12704, EC 2.4.3.3). Catalysed by alpha-N-acetylgalactosaminide alpha-2,6-sialyltransferase (sialyltransferase 7A): 103770198.
Thomsen-Friedenreich antigen => (Gal)1 (GalNAc)1 (GlcNAc)1 (Ser/Thr)1. UDP-N-acetyl-D-glucosamine + Thomsen-Friedenreich antigen <=> UDP + G13153 (R12705). Catalysed by beta-1,3-N-acetylglucosaminyltransferase 3: 103773667.
(GalNAc)1 (GlcNAc)1 (Ser/Thr)1 => (Gal)1 (GalNAc)1 (GlcNAc)1 (Ser/Thr)1. UDP-D-galactose + G00031 <=> UDP + G00032 (R07628, EC 2.4.1.-). Catalysed by beta-1,4-galactosyltransferase 5: B4GALT5 (103773852).

[Compounds on the reference map, across all species]
[Protein]-L-serine; Tn antigen; Thomsen-Friedenreich antigen; (Gal)1 (GalNAc)1 (GlcNAc)1 (Ser/Thr)1; Sialyl T antigen; (Gal)1 (GalNAc)1 (Neu5Ac)2 (Ser/Thr)1; (GalNAc)1 (GlcNAc)1 (Ser/Thr)1; (GalNAc)1 (GlcNAc)2 (Ser/Thr)1; (GalNAc)2 (Ser/Thr)1; (GalNAc)1 (GlcNAc)1 (Ser/Thr)1; (Gal)1 (GalNAc)1 (GlcNAc)1 (Ser/Thr)1; (GalNAc)2 (Ser/Thr)1; (Gal)1 (GalNAc)1 (Ser/Thr)1; Sialyl-Tn antigen; UDP-N-acetyl-D-galactosamine; (Gal)1 (GalNAc)1 (Neu5Ac)1 (Ser/Thr)1; (Gal)1 (GalNAc)1 (GlcNAc)1 (Ser/Thr)1

[Related pathways]
Glycosaminoglycan biosynthesis - keratan sulfate
